L-rhamnose degradation in Buttiauxella agrestis ATCC 33320

Class: Carbohydrate degradation. Proteins placed by automatic annotation (unreviewed entries).

Sub-pathway: glycerone phosphate from L-rhamnose
Step 1 of 3: L-rhamnose isomerase (EC 5.3.1.14). Genes: rhaA (GBAG_3913, A0A085G0D5)
  L-rhamnopyranose = L-rhamnulose [RHEA:23160]
Step 2 of 3: rhamnulokinase (EC 2.7.1.5). Genes: rhaB (GBAG_3914, A0A085G0D6)
  L-rhamnulose + ATP = L-rhamnulose 1-phosphate + ADP + H(+) [RHEA:20117]
Step 3 of 3: rhamnulose-1-phosphate aldolase (EC 4.1.2.19). Genes: rhaD (GBAG_3912, A0A085G0D4)
  L-rhamnulose 1-phosphate = (S)-lactaldehyde + dihydroxyacetone phosphate [RHEA:19689]
